Selenocompound metabolism - Meyerozyma guilliermondii
KEGG pathway pgu00450
Organism: Meyerozyma guilliermondii (Eukaryotes > Fungi > Ascomycetes > Pichiomycetes)
Derived from the reference map by orthology, which does not show that the pathway is active here.
Class: Metabolism > Metabolism of other amino acids

Reactions
* Selenate => Adenylyl selenate. ATP + Selenate <=> Diphosphate + Adenylyl selenate (R04929, EC 2.7.7.4). Catalysed by sulfate adenylyltransferase: PGUG_05083.
* Se-Methyl-L-selenocysteine => Methaneselenol. Se-Methyl-L-selenocysteine + H2O <=> Pyruvate + Ammonia + Methaneselenol (R09366, EC 4.4.1.1). Catalysed by cystathionine gamma-lyase: PGUG_01002.
* L-Selenocysteine => L-Selenocystathionine. O-Phosphorylhomoserine + L-Selenocysteine <=> L-Selenocystathionine + Orthophosphate (R04944, EC 2.5.1.48). Catalysed by cystathionine gamma-synthase: PGUG_04713.
* L-Selenocystathionine => Selenohomocysteine. L-Selenocystathionine + H2O <=> Selenohomocysteine + Ammonia + Pyruvate (R04941, EC 4.4.1.13). Catalysed by cysteine-S-conjugate beta-lyase: PGUG_02075.
* Selenohomocysteine => L-Selenomethionine. Selenohomocysteine + 5-Methyltetrahydropteroyltri-L-glutamate <=> L-Selenomethionine + Tetrahydropteroyltri-L-glutamate (R09365, EC 2.1.1.14). Catalysed by 5-methyltetrahydropteroyltriglutamate--homocysteine methyltransferase: PGUG_02101.
* L-Selenomethionine => Methaneselenol. L-Selenomethionine + H2O <=> Methaneselenol + Ammonia + 2-Oxobutanoate (R04770, EC 4.4.1.1). Catalysed by cystathionine gamma-lyase: PGUG_01002.
* L-Selenomethionine => Selenomethionyl-tRNA(Met). ATP + L-Selenomethionine + tRNA(Met) <=> AMP + Diphosphate + Selenomethionyl-tRNA(Met) (R04773, EC 6.1.1.10). Catalysed by methionyl-tRNA synthetase: PGUG_03047, PGUG_03043.
* L-Selenocysteine => L-Selenocystathionine. O-Succinyl-L-homoserine + L-Selenocysteine <=> L-Selenocystathionine + Succinate (R04946, EC 2.5.1.48). Catalysed by cystathionine gamma-synthase: PGUG_04713.
* Selenite => Hydrogen selenide. Hydrogen selenide + 3 NADP+ + 3 H2O <=> Selenite + 3 NADPH + 5 H+ (R03596, EC 1.8.1.9). Catalysed by thioredoxin reductase (NADPH): PGUG_02681.
* Methylselenic acid => Methaneselenol. 2 NADPH + 2 H+ + Methylselenic acid <=> 2 NADP+ + 2 H2O + Methaneselenol (R09372, EC 1.8.1.9). Catalysed by thioredoxin reductase (NADPH): PGUG_02681.
